Isopentenyl diphosphate biosynthesis via DXP pathway in Marininema halotolerans

Class: Isoprenoid biosynthesis. Proteins placed by automatic annotation (unreviewed entries).

Sub-pathway: isopentenyl diphosphate from 1-deoxy-D-xylulose 5-phosphate
Step 1 of 6: 1-deoxy-D-xylulose-5-phosphate reductoisomerase (EC 1.1.1.267). Genes: dxr (SAMN05444972_103305, A0A1I6QPX6)
  2-C-methyl-D-erythritol 4-phosphate + NADP(+) = 1-deoxy-D-xylulose 5-phosphate + NADPH + H(+) [RHEA:13717]
Step 2 of 6: 2-C-methyl-D-erythritol 4-phosphate cytidylyltransferase (EC 2.7.7.60). Genes: ispD (SAMN05444972_10979, A0A1I6T7Z9)
  2-C-methyl-D-erythritol 4-phosphate + CTP + H(+) = 4-CDP-2-C-methyl-D-erythritol + diphosphate [RHEA:13429]
Step 3 of 6: 4-(cytidine 5'-diphospho)-2-C-methyl-D-erythritol kinase (EC 2.7.1.148). Genes: ispE (SAMN05444972_109162, A0A1I6TCC9)
  4-CDP-2-C-methyl-D-erythritol + ATP = 4-CDP-2-C-methyl-D-erythritol 2-phosphate + ADP + H(+) [RHEA:18437]
Step 4 of 6: 2-C-methyl-D-erythritol 2,4-cyclodiphosphate synthase (EC 4.6.1.12). Genes: ispF (SAMN05444972_10978, A0A1I6T8Q6)
  4-CDP-2-C-methyl-D-erythritol 2-phosphate = 2-C-methyl-D-erythritol 2,4-cyclic diphosphate + CMP [RHEA:23864]
Step 5 of 6: (E)-4-hydroxy-3-methylbut-2-enyl-diphosphate synthase (flavodoxin) (EC 1.17.7.3). Genes: ispG (SAMN05444972_1089, A0A1I6SSH7)
  (2E)-4-hydroxy-3-methylbut-2-enyl diphosphate + oxidized [flavodoxin] + H2O + 2 H(+) = 2-C-methyl-D-erythritol 2,4-cyclic diphosphate + reduced [flavodoxin] [RHEA:43604]
Step 6 of 6: 4-hydroxy-3-methylbut-2-enyl diphosphate reductase (EC 1.17.7.4). Genes: ispH (SAMN05444972_101122, A0A1I6NTZ1)
  isopentenyl diphosphate + 2 oxidized [2Fe-2S]-[ferredoxin] + H2O = (2E)-4-hydroxy-3-methylbut-2-enyl diphosphate + 2 reduced [2Fe-2S]-[ferredoxin] + 2 H(+) [RHEA:24488]
  dimethylallyl diphosphate + 2 oxidized [2Fe-2S]-[ferredoxin] + H2O = (2E)-4-hydroxy-3-methylbut-2-enyl diphosphate + 2 reduced [2Fe-2S]-[ferredoxin] + 2 H(+) [RHEA:24825]
